A KEGG organism pathway
Organism: Colius striatus (speckled mousebird) (Eukaryotes > Animals > Birds > other Telluraves)
The steps and any description are KEGG's general ones. This genome's genes are matched to them by orthology.

Interactions and regulation (reference wiring, genes placed by orthology):
  IL6 activates the complex of IL6ST + IL6R.
  104555774 [IFNA] activates the complex of IFNAR2 + IFNAR1.
  104554408 [CCL1] activates 104553032 [CCR8] and ACKR4.
  104563447 [CCL19] activates ACKR4 and CCR7.
  104563448 [CCL21] activates ACKR4 and CCR7.
  104556710 [CCL4] activates 104549907 [CCR5]/104549908 [CCR5].
  CXCL9 group (CXCL9, 104551534 [IL8], 104551535 [IL8], 104556868 [IL8]) activates 104559771 [CXCR2].
  104552166 [IL7] activates the complex of IL7R + IL2RG.
  IFNG activates the complex of IFNGR2 + IFNGR1.
  FASLG activates TNFRSF6B and FAS.
  TGFB2 is linked to the complex of TGFBR1 + TGFBR2 (relation type not given).
  TGFB3 is linked to the complex of TGFBR1 + TGFBR2 and the complex of ACVRL1 + TGFBR2 (relation type not given).
  GDF15 is linked to TGFBR2 (relation type not given).
  BMP2/104551024 [BMP2] activates the complex of BMPR1A + ACVR2A, the complex of BMPR1A + ACVR2B, the complex of BMPR1A + BMPR2, the complex of ACVR2A + BMPR1B, the complex of BMPR1B + ACVR2B and the complex of BMPR2 + BMPR1B.
  GDF5 activates the complex of BMPR1A + ACVR2A, the complex of BMPR1A + ACVR2B, the complex of BMPR1A + BMPR2, the complex of ACVR2A + BMPR1B, the complex of BMPR1B + ACVR2B and the complex of BMPR2 + BMPR1B.
  CCL5 activates CCR4 and 104549907 [CCR5]/104549908 [CCR5].
  IL15 activates the complex of IL2RG + IL2RB.
  IL21 activates the complex of IL21R + IL2RG.
  104554219 [IL1B] activates the complex of IL1RAP + 104564189 [IL1R1] and IL1R2.
  TNFSF15 activates TNFRSF6B and TNFRSF25.
  GDF2 is linked to the complex of ACVRL1 + ACVR2A and the complex of ACVRL1 + BMPR2 (relation type not given).
  BMP10 is linked to the complex of ACVRL1 + ACVR2A and the complex of ACVRL1 + BMPR2 (relation type not given).
  BMP3 is linked to ACVR2B (relation type not given).
  104553133 [CXCL13]/104556124 [CXCL13] activates CXCR5.
  CXCL12 activates CXCR4 and ACKR3.
  IL18 activates the complex of IL18RAP + IL18R1.
  NGF activates NGFR.
  GDF10 is linked to the complex of ACVR1B + ACVR2A (relation type not given).
  GDF11 is linked to the complex of TGFBR1 + ACVR2A, the complex of TGFBR1 + ACVR2B, the complex of ACVR1B + ACVR2A and the complex of ACVR1B + ACVR2B (relation type not given).
  104563625 [IL17A] activates IL17RA.
  TNFSF11 activates TNFRSF11B and TNFRSF11A.
  TNFSF8 activates TNFRSF8.
  INHBA is linked to the complex of ACVR1B + ACVR2A and the complex of ACVR1B + ACVR2B (relation type not given).
  INHBB is linked to the complex of ACVR1B + ACVR2A, the complex of ACVR1B + ACVR2B, the complex of ACVR1C + ACVR2A and the complex of ACVR1C + ACVR2B (relation type not given).
  GDF1 is linked to the complex of ACVR1B + ACVR2A, the complex of ACVR1B + ACVR2B, the complex of ACVR1C + ACVR2A and the complex of ACVR1C + ACVR2B (relation type not given).
  MSTN activates the complex of TGFBR1 + ACVR2B and the complex of ACVR1B + ACVR2B.
  BMP5 activates the complex of ACVR2A + ACVR1, the complex of ACVR1 + ACVR2B, the complex of BMPR2 + ACVR1, the complex of BMPR1A + ACVR2A, the complex of BMPR1A + ACVR2B, the complex of BMPR1A + BMPR2, the complex of BMPR1B + ACVR2A, the complex of BMPR1B + ACVR2B and the complex of BMPR2 + BMPR1B.
  BMP7 activates the complex of ACVR2A + ACVR1, the complex of ACVR1 + ACVR2B, the complex of BMPR2 + ACVR1, the complex of BMPR1A + ACVR2A, the complex of BMPR1A + ACVR2B, the complex of BMPR1A + BMPR2, the complex of BMPR1B + ACVR2A, the complex of BMPR1B + ACVR2B and the complex of BMPR2 + BMPR1B.
  104557220 [XCL] activates XCR1.
  IL10 activates the complex of IL10RB + IL10RA.
  104563624 [IL17F] activates IL17RA.
  CD40LG activates CD40.
  GDF9 is linked to the complex of ACVR1B + BMPR2 (relation type not given).
  CCL20 activates CCR6.
  104563029 [GH] activates GHR.
  PRL activates PRLR.
  104558386 [IL20] activates the complex of IL20RA + IL20RB and IL20RB.
  IL22 activates IL10RB.
  IL16 activates CD4.
  TNFSF13B activates TNFRSF17, TNFRSF13B and TNFRSF13C.
  104560717 [IFNL2_3] activates IL10RB.
  CSF1 activates CSF1R.

Genes:
  104554408: C-C motif chemokine 13-like [K05514]
  104563447: C-C motif chemokine 19-like [K05512]
  104563448: C-C motif chemokine 19-like [K16062]
  104556710: C-C motif chemokine 4 homolog isoform X1 [K12964]
  CCL5 (104553512): C-C motif chemokine 5 [K12499]
  CCL20 (104551822): C-C motif chemokine 20 [K14625]
  104551534: interleukin-8-like [K10030]
  104551535: interleukin-8-like [K10030]
  104556868: interleukin-8 [K10030]
  CXCL9 (104560909): C-X-C motif chemokine 9 [K10030]
  104553133: LOW QUALITY PROTEIN: C-X-C motif chemokine 13-like [K10032]
  104556124: interleukin-8-like [K10032]
  CXCL12 (104556453): stromal cell-derived factor 1 [K10031]
  CXCL14 (104556507): C-X-C motif chemokine 14 [K10033]
  104557220: lymphotactin-like [K05507]
  104552166: interleukin-7-like [K05431]
  IL15 (104549718): interleukin-15 [K05433]
  IL21 (104563560): interleukin-21 [K05434]
  104563029: somatotropin [K05438]
  PRL (104555742): prolactin [K05439]
  THPO (104560102): thrombopoietin-like [K06854]
  IL6 (104552073): interleukin-6 [K05405]
  IL12A (104552433): interleukin-12 subunit alpha [K05406]
  IL12B (104550175): interleukin-12 subunit beta [K05425]
  IL10 (104558383): interleukin-10 [K05443]
  104558386: interleukin-20-like [K22667]
  IL22 (104560647): interleukin-22 [K05445]
  104560717: interferon lambda-3-like [K22669]
  104555774: interferon epsilon-like [K05414]
  IFNG (104560655): interferon gamma [K04687]
  104554219: interleukin-1 beta-like [K04519]
  IL18 (104553432): interleukin-18 isoform X1 [K05482]
  104563625: interleukin-17A-like [K05489]
  104563624: interleukin-17F-like [K05494]
  IL17B (104561800): interleukin-17B [K05490]
  IL17D (104552090): interleukin-17D [K05492]
  IL16 (104552111): pro-interleukin-16 [K22628]
  CSF1 (104560172): macrophage colony-stimulating factor 1 [K05453]
  FASLG (104564107): tumor necrosis factor ligand superfamily member 6 [K04389]
  TNFSF15 (104563771): tumor necrosis factor ligand superfamily member 15 [K05478]
  TNFSF10 (104554359): tumor necrosis factor ligand superfamily member 10 [K04721]
  NGF (104562588): beta-nerve growth factor [K02582]
  TNFSF11 (104562176): tumor necrosis factor ligand superfamily member 11 [K05473]
  TNFSF8 (104563774): tumor necrosis factor ligand superfamily member 8 [K05471]
  CD40LG (104561371): CD40 ligand [K03161]
  TNFSF13B (104551447): tumor necrosis factor ligand superfamily member 13B [K05476]
  TGFB2 (104560095): transforming growth factor beta-2 isoform X1 [K13376]
  TGFB3 (104562556): transforming growth factor beta-3 [K13377]
  GDF15 (104564129): growth/differentiation factor 15-like [K05504]
  GDF2 (104563742): growth/differentiation factor 2 [K05503]
  BMP10 (104556522): bone morphogenetic protein 10 [K22670]
  BMP3 (104560375): bone morphogenetic protein 3 [K05496]
  GDF10 (104563741): bone morphogenetic protein 3B [K22674]
  GDF11 (104563023): growth/differentiation factor 11-like [K22679]
  MSTN (104559867): growth/differentiation factor 8 isoform X1 [K05497]
  INHBA (104555045): inhibin beta A chain [K04667]
  INHBB (104560294): inhibin beta B chain [K22687]
  GDF1 (104554080): LOW QUALITY PROTEIN: derriere protein-like [K05495]
  GDF9 (104551700): LOW QUALITY PROTEIN: growth/differentiation factor 9-like [K22673]
  104551024: bone morphogenetic protein 7-like [K21283]
  BMP2 (104552255): bone morphogenetic protein 2 [K21283]
  GDF5 (104561646): growth/differentiation factor 5 [K04664]
  BMP5 (104554100): bone morphogenetic protein 5 [K04663]
  BMP7 (104560796): bone morphogenetic protein 7 [K16621]
  104553032: LOW QUALITY PROTEIN: C-C chemokine receptor type 8-like [K04183]
  CCR9 (104553227): C-C chemokine receptor type 9 [K04184]
  ACKR4 (104558394): atypical chemokine receptor 4 [K04186]
  CCR7 (104558656): LOW QUALITY PROTEIN: C-C chemokine receptor type 7 [K04182]
  CCR4 (104557382): C-C chemokine receptor type 4 [K04179]
  104549907: C-C chemokine receptor type 5-like [K04180]
  104549908: C-C chemokine receptor type 5-like [K04180]
  CCR6 (104556060): C-C chemokine receptor type 6 [K04181]
  104559771: C-X-C chemokine receptor type 2-like [K05050]
  CXCR5 (104561398): C-X-C chemokine receptor type 5 [K04190]
  CXCR4 (104556287): C-X-C chemokine receptor type 4 [K04189]
  ACKR3 (104555937): atypical chemokine receptor 3 [K04304]
  CXCR6 (104553226): C-X-C chemokine receptor type 6 [K04191]
  XCR1 (104558790): chemokine XC receptor 1 [K04193]
  CX3CR1 (104557373): CX3C chemokine receptor 1 [K04192]
  104562116: interleukin-2 receptor subunit alpha-like [K05068]
  IL2RB (104557104): interleukin-2 receptor subunit beta [K05069]
  IL2RG (104563317): cytokine receptor common subunit gamma [K05070]
  IL4R (104555249): interleukin-4 receptor subunit alpha [K05071]
  IL7R (104564036): interleukin-7 receptor subunit alpha [K05072]
  IL21R (104555248): interleukin-21 receptor [K05075]
  CRLF2 (104560785): cytokine receptor-like factor 2 [K05078]
  IL5RA (104549245): interleukin-5 receptor subunit alpha [K05067]
  104552286: granulocyte-macrophage colony-stimulating factor receptor subunit alpha-like [K05066]
  104552394: LOW QUALITY PROTEIN: granulocyte-macrophage colony-stimulating factor receptor subunit alpha-like [K05066]
  IL13RA1 (104554510): interleukin-13 receptor subunit alpha-1 [K05076]
  IL13RA2 (104562854): interleukin-13 receptor subunit alpha-2 [K05077]
  GHR (104560079): growth hormone receptor [K05080]
  PRLR (104555868): prolactin receptor [K05081]
  LEPR (104557195): LOW QUALITY PROTEIN: leptin receptor [K05062]
  IL6R (104557144): interleukin-6 receptor subunit alpha [K05055]
  IL6ST (104556346): interleukin-6 receptor subunit beta [K05060]
  IL11RA (104563446): LOW QUALITY PROTEIN: interleukin-11 receptor subunit alpha [K05056]
  IL31RA (104556860): interleukin-31 receptor subunit alpha-like [K22630]
  CNTFR (104557181): ciliary neurotrophic factor receptor subunit alpha [K05059]
  LIFR (104549229): leukemia inhibitory factor receptor [K05058]
  OSMR (104554448): oncostatin-M-specific receptor subunit beta-like [K05057]
  IL10RA (104554386): interleukin-10 receptor subunit alpha-like [K05134]
  IL10RB (104561851): interleukin-10 receptor subunit beta [K05135]
  IL20RA (104550716): interleukin-20 receptor subunit alpha [K05136]
  IL20RB (104553252): interleukin-20 receptor subunit beta [K05137]
  IFNAR1 (104562605): interferon alpha/beta receptor 1 [K05130]
  IFNAR2 (104552262): interferon alpha/beta receptor 2 [K05131]
  IFNGR1 (104558517): interferon gamma receptor 1 [K05132]
  IFNGR2 (104551797): interferon gamma receptor 2 [K05133]
  104564189: interleukin-1 receptor type 1-like isoform X1 [K04386]
  IL1RAP (104557026): interleukin-1 receptor accessory protein [K04723]
  IL1R2 (104561487): interleukin-1 receptor type 2 [K04387]
  IL18R1 (104550655): interleukin-18 receptor 1 [K05173]
  IL18RAP (104550701): interleukin-18 receptor accessory protein [K05174]
  IL1RL1 (104550641): interleukin-1 receptor-like 1 [K05171]
  IL17RA (104554480): interleukin-17 receptor A [K05164]
  CD4 (104560659): T-cell surface glycoprotein CD4-like [K06454]
  CSF1R (104562600): macrophage colony-stimulating factor 1 receptor [K05090; EC 2.7.10.1]
  104550931: tumor necrosis factor receptor superfamily member 1A-like [K03158]
  TNFRSF6B (104556176): tumor necrosis factor receptor superfamily member 6B [K05143]
  FAS (104556579): tumor necrosis factor receptor superfamily member 6-like [K04390]
  TNFRSF25 (104563340): tumor necrosis factor receptor superfamily member 25 [K05160]
  104562508: tumor necrosis factor receptor superfamily member 21-like [K05157]
  EDAR (104562159): tumor necrosis factor receptor superfamily member EDAR isoform X1 [K05162]
  EDA2R (104555980): tumor necrosis factor receptor superfamily member 27 [K05163]
  NGFR (104557872): tumor necrosis factor receptor superfamily member 16 [K02583]
  TNFRSF11B (104558791): tumor necrosis factor receptor superfamily member 11B [K05148]
  TNFRSF11A (104551737): tumor necrosis factor receptor superfamily member 11A [K05147]
  TNFRSF8 (104557709): tumor necrosis factor receptor superfamily member 8 [K05145]
  CD40 (104549841): tumor necrosis factor receptor superfamily member 5-like [K03160]
  TNFRSF4 (104552568): tumor necrosis factor receptor superfamily member 4 [K05142]
  TNFRSF18 (104552331): tumor necrosis factor receptor superfamily member 18 [K05154]
  TNFRSF17 (104559563): tumor necrosis factor receptor superfamily member 17 [K05153]
  TNFRSF13B (104562488): LOW QUALITY PROTEIN: tumor necrosis factor receptor superfamily member 13B [K05150]
  TNFRSF13C (104562557): uncharacterized protein LOC104562557 [K05151]
  TNFRSF19 (104554597): tumor necrosis factor receptor superfamily member 19 [K05155]
  RELT (104563938): tumor necrosis factor receptor superfamily member 19L [K05156]
  RELL1 (104556032): RELT-like protein 1 [K26541]
  TGFBR1 (104550712): TGF-beta receptor type-1 [K04674; EC 2.7.11.30]
  TGFBR2 (104553607): TGF-beta receptor type-2 [K04388; EC 2.7.11.30]
  ACVRL1 (104561755): serine/threonine-protein kinase receptor R3-like [K13594; EC 2.7.11.30]
  ACVR2A (104550395): activin receptor type-2A [K04670; EC 2.7.11.30]
  BMPR2 (104551929): bone morphogenetic protein receptor type-2 [K04671; EC 2.7.11.30]
  ACVR2B (104555771): activin receptor type-2B [K13596; EC 2.7.11.30]
  ACVR1B (104556991): activin receptor type-1B [K13567; EC 2.7.11.30]
  ACVR1C (104556815): activin receptor type-1C [K13568; EC 2.7.11.30]
  ACVR1 (104559894): activin receptor type-1-like [K04675; EC 2.7.11.30]
  BMPR1A (104559693): bone morphogenetic protein receptor type-1A isoform X1 [K04673; EC 2.7.11.30]
  BMPR1B (104551089): bone morphogenetic protein receptor type-1B [K13578; EC 2.7.11.30]

Name of this pathway: Cytokine-cytokine receptor interaction - Colius striatus (speckled mousebird)
KEGG pathway csti04060
Class: Environmental Information Processing > Signaling molecules and interaction
